Fatty acid synthesis in Hydrotalea flava isolate 2
Subsystem of AGORA2 Hydrotalea flava isolate 2, a genome-scale metabolic model of Hydrotalea flava isolate 2, version 2.01. It holds 111 reactions and 7 genes.
Reactions are grouped by the subsystem they have in other AGORA2 strains.

- 2-methylpropionyl-ACP,isobutyryl-ACP + proton + Malonyl-[acyl-carrier protein] → 4-methyl-3-oxo-pentanoyl-ACP + acyl carrier protein + Carbon dioxide in the cytoplasm. 2-methylpropionyl-ACPmalonyl-[acyl-carrier-protein] C-acyltransferase (decarboxylating) (EC 2.3.1.41), encoded by BC379_RS04460 and (BC379_RS07245 or BC379_RS04190).
- 4-methyl-3-oxo-pentanoyl-ACP + proton + Nicotinamide adenine dinucleotide phosphate - reduced ⇌ 4-methyl-3-hydroxy-pentanoyl-ACP + Nicotinamide adenine dinucleotide phosphate in the cytoplasm. 4-methyl-3-oxo-pentanoyl-ACPNADP+ oxidoreductase (EC 1.1.1.100), encoded by BC379_RS02520.
- 3-methylbutanoyl-ACP,isovaleryl-ACP + proton + Malonyl-[acyl-carrier protein] → 5-methyl-3-oxo-hexanoyl-ACP + acyl carrier protein + Carbon dioxide in the cytoplasm. 3-methylbutanoyl-ACPmalonyl-[acyl-carrier-protein] C-acyltransferase (decarboxylating) (EC 2.3.1.41), encoded by (BC379_RS04190 or BC379_RS07245) and BC379_RS04460.
- 5-methyl-3-oxo-hexanoyl-ACP + proton + Nicotinamide adenine dinucleotide phosphate - reduced ⇌ 5-methyl-3-hydroxy-hexanoyl-ACP + Nicotinamide adenine dinucleotide phosphate in the cytoplasm. 5-methyl-3-oxo-hexanoyl-ACPNADP+ oxidoreductase (EC 1.1.1.100), encoded by BC379_RS02520.
- 5-methyl-3-hydroxy-hexanoyl-ACP → 5-methyl-trans-hex-2-enoyl-ACP + Water in the cytoplasm. 5-methyl-3-hydroxy-hexanoyl-ACP hydro-lyase (EC 4.2.1.59), no gene assigned.
- 5-methyl-trans-hex-2-enoyl-ACP + proton + Nicotinamide adenine dinucleotide - reduced → 5-methyl-hexanoyl-ACP + Nicotinamide adenine dinucleotide in the cytoplasm. 5-methyl-trans-hex-2-enoyl-ACPNAD+ oxidoreductase (A-specific) (EC 1.3.1.9), encoded by BC379_RS05380.
- 5-methyl-hexanoyl-ACP + proton + Malonyl-[acyl-carrier protein] → 7-methyl-3-oxo-octanoyl-ACP + acyl carrier protein + Carbon dioxide in the cytoplasm. 5-methyl-hexanoyl-ACPmalonyl-[acyl-carrier-protein] C-acyltransferase (decarboxylating) (EC 2.3.1.41), encoded by (BC379_RS04190 or BC379_RS07245) and BC379_RS04460.
- 7-methyl-3-oxo-octanoyl-ACP + proton + Nicotinamide adenine dinucleotide phosphate - reduced ⇌ 7-methyl-3-hydroxy-octanoyl-ACP + Nicotinamide adenine dinucleotide phosphate in the cytoplasm. 7-methyl-3-oxo-octanoyl-ACPNADP+ oxidoreductase (EC 1.1.1.100), encoded by BC379_RS02520.
- 7-methyl-3-hydroxy-octanoyl-ACP → 7-methyl-trans-oct-2-enoyl-ACP + Water in the cytoplasm. 7-methyl-3-hydroxy-octanoyl-ACP hydro-lyase (EC 4.2.1.59), no gene assigned.
- 7-methyl-trans-oct-2-enoyl-ACP + proton + Nicotinamide adenine dinucleotide - reduced → 7-methyl-octanoyl-ACP + Nicotinamide adenine dinucleotide in the cytoplasm. 7-methyl-trans-oct-2-enoyl-ACPNAD+ oxidoreductase (A-specific) (EC 1.3.1.9), encoded by BC379_RS05380.
- 7-methyl-octanoyl-ACP + proton + Malonyl-[acyl-carrier protein] → 9-methyl-3-oxo-decanoyl-ACP + acyl carrier protein + Carbon dioxide in the cytoplasm. 7-methyl-octanoyl-ACPmalonyl-[acyl-carrier-protein] C-acyltransferase (decarboxylating) (EC 2.3.1.41), encoded by (BC379_RS04190 or BC379_RS07245) and BC379_RS04460.
- 9-methyl-3-oxo-decanoyl-ACP + proton + Nicotinamide adenine dinucleotide phosphate - reduced ⇌ 9-methyl-3-hydroxy-decanoyl-ACP + Nicotinamide adenine dinucleotide phosphate in the cytoplasm. 9-methyl-3-oxo-decanoyl-ACPNADP+ oxidoreductase (EC 1.1.1.100), encoded by BC379_RS02520.
- 9-methyl-3-hydroxy-decanoyl-ACP → 9-methyl-trans-dec-2-enoyl-ACP + Water in the cytoplasm. 9-methyl-3-hydroxy-decanoyl-ACP hydro-lyase (EC 4.2.1.59), no gene assigned.
- 9-methyl-trans-dec-2-enoyl-ACP + proton + Nicotinamide adenine dinucleotide - reduced → 9-methyl-decanoyl-ACP + Nicotinamide adenine dinucleotide in the cytoplasm. 9-methyl-trans-dec-2-enoyl-ACPNAD+ oxidoreductase (A-specific) (EC 1.3.1.9), encoded by BC379_RS05380.
- 9-methyl-decanoyl-ACP + proton + Malonyl-[acyl-carrier protein] → 11-methyl-3-oxo-dodecanoyl-ACP + acyl carrier protein + Carbon dioxide in the cytoplasm. 9-methyl-decanoyl-ACPmalonyl-[acyl-carrier-protein] C-acyltransferase (decarboxylating) (EC 2.3.1.41), encoded by (BC379_RS04190 or BC379_RS07245) and BC379_RS04460.
- 11-methyl-3-oxo-dodecanoyl-ACP + proton + Nicotinamide adenine dinucleotide phosphate - reduced ⇌ 11-methyl-3-hydroxy-dodecanoyl-ACP + Nicotinamide adenine dinucleotide phosphate in the cytoplasm. 11-methyl-3-oxo-dodecanoyl-ACPNADP+ oxidoreductase (EC 1.1.1.100), encoded by BC379_RS02520.
- 11-methyl-3-hydroxy-dodecanoyl-ACP → 11-methyl-trans-dodec-2-enoyl-ACP + Water in the cytoplasm. 11-methyl-3-hydroxy-dodecanoyl-ACP hydro-lyase (EC 4.2.1.59), no gene assigned.
- 11-methyl-trans-dodec-2-enoyl-ACP + proton + Nicotinamide adenine dinucleotide - reduced → 11-methyl-dodecanoyl-ACP + Nicotinamide adenine dinucleotide in the cytoplasm. 11-methyl-trans-dodec-2-enoyl-ACPNAD+ oxidoreductase (A-specific) (EC 1.3.1.9), encoded by BC379_RS05380.
- 11-methyl-dodecanoyl-ACP + proton + Malonyl-[acyl-carrier protein] → 13-methyl-3-oxo-tetra-decanoyl-ACP + acyl carrier protein + Carbon dioxide in the cytoplasm. 11-methyl-dodecanoyl-ACPmalonyl-[acyl-carrier-protein] C-acyltransferase (decarboxylating) (EC 2.3.1.41), encoded by BC379_RS04460 and (BC379_RS04190 or BC379_RS07245).
- 13-methyl-3-oxo-tetra-decanoyl-ACP + proton + Nicotinamide adenine dinucleotide phosphate - reduced ⇌ 13-methyl-3-hydroxy-tetra-decanoyl-ACP + Nicotinamide adenine dinucleotide phosphate in the cytoplasm. 13-methyl-3-oxo-tetra-decanoyl-ACPNADP+ oxidoreductase (EC 1.1.1.100), encoded by BC379_RS02520.
- 13-methyl-3-hydroxy-tetra-decanoyl-ACP → 13-methyl-trans-tetra-dec-2-enoyl-ACP + Water in the cytoplasm. 13-methyl-3-hydroxy-tetra-decanoyl-ACP hydro-lyase (EC 4.2.1.59), no gene assigned.
- 13-methyl-trans-tetra-dec-2-enoyl-ACP + proton + Nicotinamide adenine dinucleotide - reduced → 13-methyl-tetra-decanoyl-ACP + Nicotinamide adenine dinucleotide in the cytoplasm. 13-methyl-trans-tetra-dec-2-enoyl-ACPNAD+ oxidoreductase (A-specific) (EC 1.3.1.9), encoded by BC379_RS05380.
- 13-methyl-tetra-decanoyl-ACP + proton + Malonyl-[acyl-carrier protein] → 15-methyl-3-oxo-hexa-decanoyl-ACP + acyl carrier protein + Carbon dioxide in the cytoplasm. 13-methyl-tetra-decanoyl-ACPmalonyl-[acyl-carrier-protein] C-acyltransferase (decarboxylating) (EC 2.3.1.41), encoded by (BC379_RS07245 or BC379_RS04190) and BC379_RS04460.
- 15-methyl-3-oxo-hexa-decanoyl-ACP + proton + Nicotinamide adenine dinucleotide phosphate - reduced ⇌ 15-methyl-3-hydroxy-hexa-decanoyl-ACP + Nicotinamide adenine dinucleotide phosphate in the cytoplasm. 15-methyl-3-oxo-hexa-decanoyl-ACPNADP+ oxidoreductase (EC 1.1.1.100), encoded by BC379_RS02520.
- 15-methyl-3-hydroxy-hexa-decanoyl-ACP → 15-methyl-trans-hexa-dec-2-enoyl-ACP + Water in the cytoplasm. 15-methyl-3-hydroxy-hexa-decanoyl-ACP hydro-lyase (EC 4.2.1.59), no gene assigned.
- 15-methyl-trans-hexa-dec-2-enoyl-ACP + proton + Nicotinamide adenine dinucleotide - reduced → 15-methyl-hexa-decanoyl-ACP + Nicotinamide adenine dinucleotide in the cytoplasm. 15-methyl-trans-hexa-dec-2-enoyl-ACPNAD+ oxidoreductase (A-specific) (EC 1.3.1.9), encoded by BC379_RS05380.
- 2-methylbutanoyl-ACP,2-methylbutyryl-ACP + proton + Malonyl-[acyl-carrier protein] → 4-methyl-3-oxo-hexanoyl-ACP + acyl carrier protein + Carbon dioxide in the cytoplasm. 4-methyl-3-oxo-hexanoyl-ACPmalonyl-[acyl-carrier-protein] C-acyltransferase (decarboxylating) (EC 2.3.1.41), encoded by (BC379_RS07245 or BC379_RS04190) and BC379_RS04460.
- 4-methyl-3-oxo-hexanoyl-ACP + proton + Nicotinamide adenine dinucleotide phosphate - reduced ⇌ 4-methyl-3-hydroxy-hexanoyl-ACP + Nicotinamide adenine dinucleotide phosphate in the cytoplasm. 4-methyl-3-oxo-hexanoyl-ACPNADP+ oxidoreductase (EC 1.1.1.100), encoded by BC379_RS02520.
- 4-methyl-3-hydroxy-hexanoyl-ACP → 4-methyl-trans-hex-2-enoyl-ACP + Water in the cytoplasm. 4-methyl-3-hydroxy-hexanoyl-ACP hydro-lyase (EC 4.2.1.59), no gene assigned.
- 4-methyl-trans-hex-2-enoyl-ACP + proton + Nicotinamide adenine dinucleotide - reduced → 4-methyl-hexanoyl-ACP + Nicotinamide adenine dinucleotide in the cytoplasm. 4-methyl-trans-hex-2-enoyl-ACPNAD+ oxidoreductase (A-specific) (EC 1.3.1.9), encoded by BC379_RS05380.
- 4-methyl-hexanoyl-ACP + proton + Malonyl-[acyl-carrier protein] → 6-methyl-3-oxo-octanoyl-ACP + acyl carrier protein + Carbon dioxide in the cytoplasm. 4-methyl-hexanoyl-ACPmalonyl-[acyl-carrier-protein] C-acyltransferase (decarboxylating) (EC 2.3.1.41), encoded by (BC379_RS07245 or BC379_RS04190) and BC379_RS04460.
- 6-methyl-3-oxo-octanoyl-ACP + proton + Nicotinamide adenine dinucleotide phosphate - reduced ⇌ 6-methyl-3-hydroxy-octanoyl-ACP + Nicotinamide adenine dinucleotide phosphate in the cytoplasm. 6-methyl-3-oxo-octanoyl-ACPNADP+ oxidoreductase (EC 1.1.1.100), encoded by BC379_RS02520.
- 6-methyl-3-hydroxy-octanoyl-ACP → 6-methyl-trans-oct-2-enoyl-ACP + Water in the cytoplasm. 6-methyl-3-hydroxy-octanoyl-ACP hydro-lyase (EC 4.2.1.59), no gene assigned.
- 6-methyl-trans-oct-2-enoyl-ACP + proton + Nicotinamide adenine dinucleotide - reduced → 6-methyl-octanoyl-ACP + Nicotinamide adenine dinucleotide in the cytoplasm. 6-methyl-trans-oct-2-enoyl-ACPNAD+ oxidoreductase (A-specific) (EC 1.3.1.9), encoded by BC379_RS05380.
- 6-methyl-octanoyl-ACP + proton + Malonyl-[acyl-carrier protein] → 8-methyl-3-oxo-decanoyl-ACP + acyl carrier protein + Carbon dioxide in the cytoplasm. 6-methyl-octanoyl-ACPmalonyl-[acyl-carrier-protein] C-acyltransferase (decarboxylating) (EC 2.3.1.41), encoded by BC379_RS04460 and (BC379_RS04190 or BC379_RS07245).
- 8-methyl-3-oxo-decanoyl-ACP + proton + Nicotinamide adenine dinucleotide phosphate - reduced ⇌ 8-methyl-3-hydroxy-decanoyl-ACP + Nicotinamide adenine dinucleotide phosphate in the cytoplasm. 8-methyl-3-oxo-decanoyl-ACPNADP+ oxidoreductase (EC 1.1.1.100), encoded by BC379_RS02520.
- 8-methyl-3-hydroxy-decanoyl-ACP → 8-methyl-trans-dec-2-enoyl-ACP + Water in the cytoplasm. 8-methyl-3-hydroxy-decanoyl-ACP hydro-lyase (EC 4.2.1.59), no gene assigned.
- 8-methyl-trans-dec-2-enoyl-ACP + proton + Nicotinamide adenine dinucleotide - reduced → 8-methyl-decanoyl-ACP + Nicotinamide adenine dinucleotide in the cytoplasm. 8-methyl-trans-dec-2-enoyl-ACPNAD+ oxidoreductase (A-specific) (EC 1.3.1.9), encoded by BC379_RS05380.
- 8-methyl-decanoyl-ACP + proton + Malonyl-[acyl-carrier protein] → 10-methyl-3-oxo-dodecanoyl-ACP + acyl carrier protein + Carbon dioxide in the cytoplasm. 8-methyl-decanoyl-ACPmalonyl-[acyl-carrier-protein] C-acyltransferase (decarboxylating) (EC 2.3.1.41), encoded by BC379_RS04460 and (BC379_RS04190 or BC379_RS07245).
- 10-methyl-3-oxo-dodecanoyl-ACP + proton + Nicotinamide adenine dinucleotide phosphate - reduced ⇌ 10-methyl-3-hydroxy-dodecanoyl-ACP + Nicotinamide adenine dinucleotide phosphate in the cytoplasm. 10-methyl-3-oxo-dodecanoyl-ACPNADP+ oxidoreductase (EC 1.1.1.100), encoded by BC379_RS02520.
- 10-methyl-3-hydroxy-dodecanoyl-ACP → 10-methyl-trans-dodec-2-enoyl-ACP + Water in the cytoplasm. 10-methyl-3-hydroxy-dodecanoyl-ACP hydro-lyase (EC 4.2.1.59), no gene assigned.
- 10-methyl-trans-dodec-2-enoyl-ACP + proton + Nicotinamide adenine dinucleotide - reduced → 10-methyl-dodecanoyl-ACP + Nicotinamide adenine dinucleotide in the cytoplasm. 10-methyl-trans-dodec-2-enoyl-ACPNAD+ oxidoreductase (A-specific) (EC 1.3.1.9), encoded by BC379_RS05380.
- 10-methyl-dodecanoyl-ACP + proton + Malonyl-[acyl-carrier protein] → 12-methyl-3-oxo-tetra-decanoyl-ACP + acyl carrier protein + Carbon dioxide in the cytoplasm. 10-methyl-dodecanoyl-ACPmalonyl-[acyl-carrier-protein] C-acyltransferase (decarboxylating) (EC 2.3.1.41), encoded by (BC379_RS07245 or BC379_RS04190) and BC379_RS04460.
- 12-methyl-3-oxo-tetra-decanoyl-ACP + proton + Nicotinamide adenine dinucleotide phosphate - reduced ⇌ 12-methyl-3-hydroxy-tetra-decanoyl-ACP + Nicotinamide adenine dinucleotide phosphate in the cytoplasm. 12-methyl-3-oxo-tetra-decanoyl-ACPNADP+ oxidoreductase (EC 1.1.1.100), encoded by BC379_RS02520.
- 12-methyl-3-hydroxy-tetra-decanoyl-ACP → 12-methyl-trans-tetra-dec-2-enoyl-ACP + Water in the cytoplasm. 12-methyl-3-hydroxy-tetra-decanoyl-ACP hydro-lyase (EC 4.2.1.59), no gene assigned.
- 12-methyl-trans-tetra-dec-2-enoyl-ACP + proton + Nicotinamide adenine dinucleotide - reduced → 12-methyl-tetra-decanoyl-ACP + Nicotinamide adenine dinucleotide in the cytoplasm. 12-methyl-trans-tetra-dec-2-enoyl-ACPNAD+ oxidoreductase (A-specific) (EC 1.3.1.9), encoded by BC379_RS05380.
- 12-methyl-tetra-decanoyl-ACP + proton + Malonyl-[acyl-carrier protein] → 14-methyl-3-oxo-hexa-decanoyl-ACP + acyl carrier protein + Carbon dioxide in the cytoplasm. 12-methyl-tetra-decanoyl-ACPmalonyl-[acyl-carrier-protein] C-acyltransferase (decarboxylating) (EC 2.3.1.41), encoded by (BC379_RS07245 or BC379_RS04190) and BC379_RS04460.
- 14-methyl-3-oxo-hexa-decanoyl-ACP + proton + Nicotinamide adenine dinucleotide phosphate - reduced ⇌ 14-methyl-3-hydroxy-hexa-decanoyl-ACP + Nicotinamide adenine dinucleotide phosphate in the cytoplasm. 14-methyl-3-oxo-hexa-decanoyl-ACPNADP+ oxidoreductase (EC 1.1.1.100), encoded by BC379_RS02520.
- 14-methyl-3-hydroxy-hexa-decanoyl-ACP → 14-methyl-trans-hexa-dec-2-enoyl-ACP + Water in the cytoplasm. 14-methyl-3-hydroxy-hexa-decanoyl-ACP hydro-lyase (EC 4.2.1.59), no gene assigned.
- 14-methyl-trans-hexa-dec-2-enoyl-ACP + proton + Nicotinamide adenine dinucleotide - reduced → 14-methyl-hexa-decanoyl-ACP + Nicotinamide adenine dinucleotide in the cytoplasm. 14-methyl-trans-hexa-dec-2-enoyl-ACPNAD+ oxidoreductase (A-specific) (EC 1.3.1.9), encoded by BC379_RS05380.
- 10-methyl-trans-undec-2-enoyl-ACP + proton + Nicotinamide adenine dinucleotide - reduced → 10-methyl-undecanoyl-ACP + Nicotinamide adenine dinucleotide in the cytoplasm. 10-methyl-trans-undec-2-enoyl-ACPNAD+ oxidoreductase (A-specific) (EC 1.3.1.9), encoded by BC379_RS05380.
- 10-methyl-undecanoyl-ACP + proton + Malonyl-[acyl-carrier protein] → 12-methyl-3-oxo-tridecanoyl-ACP + acyl carrier protein + Carbon dioxide in the cytoplasm. 10-methyl-undecanoyl-ACPmalonyl-[acyl-carrier-protein] C-acyltransferase (decarboxylating) (EC 2.3.1.41), encoded by (BC379_RS07245 or BC379_RS04190) and BC379_RS04460.
- 12-methyl-3-oxo-tridecanoyl-ACP + proton + Nicotinamide adenine dinucleotide phosphate - reduced ⇌ 12-methyl-3-hydroxy-tridecanoyl-ACP + Nicotinamide adenine dinucleotide phosphate in the cytoplasm. 12-methyl-3-oxo-tridecanoyl-ACPNADP+ oxidoreductase (EC 1.1.1.100), encoded by BC379_RS02520.
- 12-methyl-trans-tridec-2-enoyl-ACP + proton + Nicotinamide adenine dinucleotide - reduced → 12-methyl-tridecanoyl-ACP + Nicotinamide adenine dinucleotide in the cytoplasm. 12-methyl-trans-tridec-2-enoyl-ACPNAD+ oxidoreductase (A-specific) (EC 1.3.1.9), encoded by BC379_RS05380.
- 12-methyl-tridecanoyl-ACP + proton + Malonyl-[acyl-carrier protein] → 14-methyl-3-oxo-pentadecanoyl-ACP + acyl carrier protein + Carbon dioxide in the cytoplasm. 12-methyl-tridecanoyl-ACPmalonyl-[acyl-carrier-protein] C-acyltransferase (decarboxylating) (EC 2.3.1.41), encoded by BC379_RS04460 and (BC379_RS07245 or BC379_RS04190).
- 14-methyl-3-oxo-pentadecanoyl-ACP + proton + Nicotinamide adenine dinucleotide phosphate - reduced ⇌ 14-methyl-3-hydroxy-pentadecanoyl-ACP + Nicotinamide adenine dinucleotide phosphate in the cytoplasm. 14-methyl-3-oxo-pentadecanoyl-ACPNADP+ oxidoreductase (EC 1.1.1.100), encoded by BC379_RS02520.
- 14-methyl-trans-pentadec-2-enoyl-ACP + proton + Nicotinamide adenine dinucleotide - reduced → 14-methyl-pentadecanoyl-ACP + Nicotinamide adenine dinucleotide in the cytoplasm. 14-methyl-trans-pentadec-2-enoyl-ACPNAD+ oxidoreductase (A-specific) (EC 1.3.1.9), encoded by BC379_RS05380.
- 4-methyl-trans-pent-2-enoyl-ACP + proton + Nicotinamide adenine dinucleotide - reduced → 4-methyl-pentanoyl-ACP + Nicotinamide adenine dinucleotide in the cytoplasm. 4-methyl-trans-pent-2-enoyl-ACPNAD+ oxidoreductase (A-specific) (EC 1.3.1.9), encoded by BC379_RS05380.
- 4-methyl-pentanoyl-ACP + proton + Malonyl-[acyl-carrier protein] → 6-methyl-3-oxo-heptanoyl-ACP + acyl carrier protein + Carbon dioxide in the cytoplasm. 4-methyl-pentanoyl-ACPmalonyl-[acyl-carrier-protein] C-acyltransferase (decarboxylating) (EC 2.3.1.41), encoded by (BC379_RS04190 or BC379_RS07245) and BC379_RS04460.
- 6-methyl-3-oxo-heptanoyl-ACP + proton + Nicotinamide adenine dinucleotide phosphate - reduced ⇌ 6-methyl-3-hydroxy-heptanoyl-ACP + Nicotinamide adenine dinucleotide phosphate in the cytoplasm. 6-methyl-3-oxo-heptanoyl-ACPNADP+ oxidoreductase (EC 1.1.1.100), encoded by BC379_RS02520.
- 6-methyl-trans-hept-2-enoyl-ACP + proton + Nicotinamide adenine dinucleotide - reduced → 6-methyl-heptanoyl-ACP + Nicotinamide adenine dinucleotide in the cytoplasm. 6-methyl-trans-hept-2-enoyl-ACPNAD+ oxidoreductase (A-specific) (EC 1.3.1.9), encoded by BC379_RS05380.
- 6-methyl-heptanoyl-ACP + proton + Malonyl-[acyl-carrier protein] → 8-methyl-3-oxo-nonanoyl-ACP + acyl carrier protein + Carbon dioxide in the cytoplasm. 6-methyl-heptanoyl-ACPmalonyl-[acyl-carrier-protein] C-acyltransferase (decarboxylating) (EC 2.3.1.41), encoded by (BC379_RS07245 or BC379_RS04190) and BC379_RS04460.
- 8-methyl-3-oxo-nonanoyl-ACP + proton + Nicotinamide adenine dinucleotide phosphate - reduced ⇌ 8-methyl-3-hydroxy-nonanoyl-ACP + Nicotinamide adenine dinucleotide phosphate in the cytoplasm. 8-methyl-3-oxo-nonanoyl-ACPNADP+ oxidoreductase (EC 1.1.1.100), encoded by BC379_RS02520.
- 8-methyl-trans-non-2-enoyl-ACP + proton + Nicotinamide adenine dinucleotide - reduced → 8-methyl-nonanoyl-ACP + Nicotinamide adenine dinucleotide in the cytoplasm. 8-methyl-trans-non-2-enoyl-ACPNAD+ oxidoreductase (A-specific) (EC 1.3.1.9), encoded by BC379_RS05380.
- 8-methyl-nonanoyl-ACP + proton + Malonyl-[acyl-carrier protein] → 10-methyl-3-oxo-undecanoyl-ACP + acyl carrier protein + Carbon dioxide in the cytoplasm. 8-methyl-nonanoyl-ACPmalonyl-[acyl-carrier-protein] C-acyltransferase (decarboxylating) (EC 2.3.1.41), encoded by (BC379_RS04190 or BC379_RS07245) and BC379_RS04460.
- 10-methyl-3-oxo-undecanoyl-ACP + proton + Nicotinamide adenine dinucleotide phosphate - reduced ⇌ 10-methyl-3-hydroxy-undecanoyl-ACP + Nicotinamide adenine dinucleotide phosphate in the cytoplasm. 10-methyl-3-oxo-undecanoyl-ACPNADP+ oxidoreductase (EC 1.1.1.100), encoded by BC379_RS02520.
- (S)-3-hydroxybutanoyl-CoA(4-) ⇌ crotonoyl-CoA(4-) + Water in the cytoplasm. 3-hydroxyacyl-CoA dehydratase (3-hydroxybutanoyl-CoA) (EC 4.2.1.17), encoded by BC379_RS03215.
- 2-Methylprop-2-enoyl-CoA + Water → (S)-3-Hydroxyisobutyryl-CoA in the cytoplasm. 3-hydroxyacyl-CoA dehydratase (3-hydroxyisobutyryl-CoA) (EC 4.2.1.17), encoded by BC379_RS03215.
- (S)-3-Hydroxyoctanoyl-CoA ⇌ Water + trans-Oct-2-enoyl-CoA in the cytoplasm. 3-hydroxyacyl-CoA dehydratase (3-hydroxyoctanoyl-CoA) (EC 4.2.1.17), encoded by BC379_RS03215.
- proton + Nicotinamide adenine dinucleotide - reduced + trans-Oct-2-enoyl-CoA → Nicotinamide adenine dinucleotide + Octanoyl-CoA (n-C8:0CoA) in the cytoplasm. acyl-CoA dehydrogenase (octanoyl-CoA), reversed (EC 1.3.8.7, 1.3.8.8), encoded by BC379_RS00500.
- (S)-3-Hydroxydecanoyl-CoA ⇌ trans-Dec-2-enoyl-CoA + Water in the cytoplasm. 3-hydroxyacyl-CoA dehydratase (3-hydroxydecanoyl-CoA) (EC 4.2.1.17), encoded by BC379_RS03215.
- trans-Dec-2-enoyl-CoA + proton + Nicotinamide adenine dinucleotide - reduced → Decanoyl-CoA (n-C10:0CoA) + Nicotinamide adenine dinucleotide in the cytoplasm. acyl-CoA dehydrogenase (decanoyl-CoA), reversed (EC 1.3.8.7, 1.3.8.8), encoded by BC379_RS00500.
- (S)-3-Hydroxydodecanoyl-CoA ⇌ trans-Dodec-2-enoyl-CoA + Water in the cytoplasm. 3-hydroxyacyl-CoA dehydratase (3-hydroxydodecanoyl-CoA) (EC 4.2.1.17), encoded by BC379_RS03215.
- trans-Dodec-2-enoyl-CoA + proton + Nicotinamide adenine dinucleotide - reduced → Dodecanoyl-CoA (n-C12:0CoA) + Nicotinamide adenine dinucleotide in the cytoplasm. acyl-CoA dehydrogenase (dodecanoyl-CoA), reversed (EC 1.3.8.7, 1.3.8.8), encoded by BC379_RS00500.
- (S)-3-Hydroxytetradecanoyl-CoA ⇌ Water + trans-Tetradec-2-enoyl-CoA in the cytoplasm. 3-hydroxyacyl-CoA dehydratase (3-hydroxytetradecanoyl-CoA) (EC 4.2.1.17), encoded by BC379_RS03215.
- proton + Nicotinamide adenine dinucleotide - reduced + trans-Tetradec-2-enoyl-CoA → Nicotinamide adenine dinucleotide + Tetradecanoyl-CoA (n-C14:0CoA) in the cytoplasm. acyl-CoA dehydrogenase (tetradecanoyl-CoA), reversed (EC 1.3.8.7, 1.3.8.8), encoded by BC379_RS00500.
- (S)-3-Hydroxyhexadecanoyl-CoA ⇌ Water + trans-Hexadec-2-enoyl-CoA in the cytoplasm. 3-hydroxyacyl-CoA dehydratase (3-hydroxyhexadecanoyl-CoA) (EC 4.2.1.17), encoded by BC379_RS03215.
- proton + trans-Hexadec-2-enoyl-CoA + Nicotinamide adenine dinucleotide - reduced → Nicotinamide adenine dinucleotide + Palmitoyl-CoA (n-C16:0CoA) in the cytoplasm. acyl-CoA dehydrogenase (hexadecanoyl-CoA), irreversible (EC 1.3.8.7, 1.3.8.8), encoded by BC379_RS00500.
- 2-methylcrotonoyl-CoA(4-) + Water ⇌ (2S,3S)-3-hydroxy-2-methylbutanoyl-CoA(4-) in the cytoplasm. 2-Methylprop-2-enoyl-CoA (2-Methylbut-2-enoyl-CoA) (EC 4.2.1.17), encoded by BC379_RS03215.
- Acetyl-ACP + proton + Malonyl-[acyl-carrier protein] → acyl carrier protein + Acetoacetyl-ACP + Carbon dioxide in the cytoplasm. beta-ketoacyl-ACP synthase (EC 2.3.1.41), encoded by (BC379_RS07245 or BC379_RS04190) and BC379_RS04460.
- Acetoacetyl-ACP + proton + Nicotinamide adenine dinucleotide phosphate - reduced ⇌ (3R)-3-Hydroxyacyl-[acyl-carrier protein] + Nicotinamide adenine dinucleotide phosphate in the cytoplasm. 3-oxoacyl-[acyl-carrier-protein] reductase (n-C4:0) (EC 1.1.1.100), encoded by BC379_RS02520.
- (3R)-3-Hydroxyacyl-[acyl-carrier protein] → But-2-enoyl-[acyl-carrier protein] + Water in the cytoplasm. 3-hydroxyacyl-[acyl-carrier-protein] dehydratase (n-C4:0) (EC 4.2.1.59), no gene assigned.
- But-2-enoyl-[acyl-carrier protein] + proton + Nicotinamide adenine dinucleotide - reduced → Butyryl-ACP (n-C4:0ACP) + Nicotinamide adenine dinucleotide in the cytoplasm. enoyl-[acyl-carrier-protein] reductase (NADH) (n-C4:0) (EC 1.3.1.9), encoded by BC379_RS05380.
- Butyryl-ACP (n-C4:0ACP) + proton + Malonyl-[acyl-carrier protein] → 3-Oxohexanoyl-[acyl-carrier protein] + acyl carrier protein + Carbon dioxide in the cytoplasm. 3-oxoacyl-[acyl-carrier-protein] synthase (n-C6:0) (EC 2.3.1.41), encoded by BC379_RS04460 and (BC379_RS04190 or BC379_RS07245).
- 3-Oxohexanoyl-[acyl-carrier protein] + proton + Nicotinamide adenine dinucleotide phosphate - reduced ⇌ (R)-3-Hydroxyhexanoyl-[acyl-carrier protein] + Nicotinamide adenine dinucleotide phosphate in the cytoplasm. 3-oxoacyl-[acyl-carrier-protein] reductase (n-C6:0) (EC 1.1.1.100), encoded by BC379_RS02520.
- (R)-3-Hydroxyhexanoyl-[acyl-carrier protein] → Water + trans-Hex-2-enoyl-[acyl-carrier protein] in the cytoplasm. 3-hydroxyacyl-[acyl-carrier-protein] dehydratase (n-C6:0) (EC 4.2.1.59), no gene assigned.
- proton + Nicotinamide adenine dinucleotide - reduced + trans-Hex-2-enoyl-[acyl-carrier protein] → Hexanoyl-ACP (n-C6:0ACP) + Nicotinamide adenine dinucleotide in the cytoplasm. enoyl-[acyl-carrier-protein] reductase (NADH) (n-C6:0) (EC 1.3.1.9), encoded by BC379_RS05380.
- proton + Hexanoyl-ACP (n-C6:0ACP) + Malonyl-[acyl-carrier protein] → 3-Oxooctanoyl-[acyl-carrier protein] + acyl carrier protein + Carbon dioxide in the cytoplasm. 3-oxoacyl-[acyl-carrier-protein] synthase (n-C8:0) (EC 2.3.1.41), encoded by BC379_RS04460 and (BC379_RS07245 or BC379_RS04190).
- 3-Oxooctanoyl-[acyl-carrier protein] + proton + Nicotinamide adenine dinucleotide phosphate - reduced ⇌ (R)-3-Hydroxyoctanoyl-[acyl-carrier protein] + Nicotinamide adenine dinucleotide phosphate in the cytoplasm. 3-oxoacyl-[acyl-carrier-protein] reductase (n-C8:0) (EC 1.1.1.100), encoded by BC379_RS02520.
- (R)-3-Hydroxyoctanoyl-[acyl-carrier protein] → Water + trans-Oct-2-enoyl-[acyl-carrier protein] in the cytoplasm. 3-hydroxyacyl-[acyl-carrier-protein] dehydratase (n-C8:0) (EC 4.2.1.59), no gene assigned.
- proton + Nicotinamide adenine dinucleotide - reduced + trans-Oct-2-enoyl-[acyl-carrier protein] → Nicotinamide adenine dinucleotide + Octanoyl-ACP (n-C8:0ACP) in the cytoplasm. enoyl-[acyl-carrier-protein] reductase (NADH) (n-C8:0) (EC 1.3.1.9), encoded by BC379_RS05380.
- proton + Malonyl-[acyl-carrier protein] + Octanoyl-ACP (n-C8:0ACP) → 3-Oxodecanoyl-[acyl-carrier protein] + acyl carrier protein + Carbon dioxide in the cytoplasm. 3-oxoacyl-[acyl-carrier-protein] synthase (n-C10:0) (EC 2.3.1.41), encoded by BC379_RS04460 and (BC379_RS07245 or BC379_RS04190).
- 3-Oxodecanoyl-[acyl-carrier protein] + proton + Nicotinamide adenine dinucleotide phosphate - reduced ⇌ (R)-3-Hydroxydecanoyl-[acyl-carrier protein] + Nicotinamide adenine dinucleotide phosphate in the cytoplasm. 3-oxoacyl-[acyl-carrier-protein] reductase (n-C10:0) (EC 1.1.1.100), encoded by BC379_RS02520.
- (R)-3-Hydroxydecanoyl-[acyl-carrier protein] → Water + trans-Dec-2-enoyl-[acyl-carrier protein] in the cytoplasm. 3-hydroxyacyl-[acyl-carrier-protein] dehydratase (n-C10:0) (EC 4.2.1.59), no gene assigned.
- proton + Nicotinamide adenine dinucleotide - reduced + trans-Dec-2-enoyl-[acyl-carrier protein] → Decanoyl-ACP (n-C10:0ACP) + Nicotinamide adenine dinucleotide in the cytoplasm. enoyl-[acyl-carrier-protein] reductase (NADH) (n-C10:0) (EC 1.3.1.9), encoded by BC379_RS05380.
- Decanoyl-ACP (n-C10:0ACP) + proton + Malonyl-[acyl-carrier protein] → 3-Oxododecanoyl-[acyl-carrier protein] + acyl carrier protein + Carbon dioxide in the cytoplasm. 3-oxoacyl-[acyl-carrier-protein] synthase (n-C12:0) (EC 2.3.1.41), encoded by (BC379_RS04190 or BC379_RS07245) and BC379_RS04460.
- 3-Oxododecanoyl-[acyl-carrier protein] + proton + Nicotinamide adenine dinucleotide phosphate - reduced ⇌ (R)-3-Hydroxydodecanoyl-[acyl-carrier protein] + Nicotinamide adenine dinucleotide phosphate in the cytoplasm. 3-oxoacyl-[acyl-carrier-protein] reductase (n-C12:0) (EC 1.1.1.100), encoded by BC379_RS02520.
- (R)-3-Hydroxydodecanoyl-[acyl-carrier protein] → Water + trans-Dodec-2-enoyl-[acyl-carrier protein] in the cytoplasm. 3-hydroxyacyl-[acyl-carrier-protein] dehydratase (n-C12:0) (EC 4.2.1.59), no gene assigned.
- proton + Nicotinamide adenine dinucleotide - reduced + trans-Dodec-2-enoyl-[acyl-carrier protein] → Dodecanoyl-ACP (n-C12:0ACP) + Nicotinamide adenine dinucleotide in the cytoplasm. enoyl-[acyl-carrier-protein] reductase (NADH) (n-C12:0) (EC 1.3.1.9), encoded by BC379_RS05380.
- Dodecanoyl-ACP (n-C12:0ACP) + proton + Malonyl-[acyl-carrier protein] → 3-Oxotetradecanoyl-[acyl-carrier protein] + acyl carrier protein + Carbon dioxide in the cytoplasm. 3-oxoacyl-[acyl-carrier-protein] synthase (n-C14:0) (EC 2.3.1.41), encoded by (BC379_RS04190 or BC379_RS07245) and BC379_RS04460.
- 3-Oxotetradecanoyl-[acyl-carrier protein] + proton + Nicotinamide adenine dinucleotide phosphate - reduced ⇌ (R)-3-Hydroxytetradecanoyl-[acyl-carrier protein] + Nicotinamide adenine dinucleotide phosphate in the cytoplasm. 3-oxoacyl-[acyl-carrier-protein] reductase (n-C14:0) (EC 1.1.1.100), encoded by BC379_RS02520.
- (R)-3-Hydroxytetradecanoyl-[acyl-carrier protein] → Water + trans-Tetradec-2-enoyl-[acyl-carrier protein] in the cytoplasm. 3-hydroxyacyl-[acyl-carrier-protein] dehydratase (n-C14:0) (EC 4.2.1.59), no gene assigned.
- proton + Nicotinamide adenine dinucleotide - reduced + trans-Tetradec-2-enoyl-[acyl-carrier protein] → Myristoyl-ACP (n-C14:0ACP) + Nicotinamide adenine dinucleotide in the cytoplasm. enoyl-[acyl-carrier-protein] reductase (NADH) (n-C14:0) (EC 1.3.1.9), encoded by BC379_RS05380.
- proton + Malonyl-[acyl-carrier protein] + Myristoyl-ACP (n-C14:0ACP) → 3-Oxohexadecanoyl-[acyl-carrier protein] + acyl carrier protein + Carbon dioxide in the cytoplasm. 3-oxoacyl-[acyl-carrier-protein] synthase (n-C16:0) (EC 2.3.1.41), encoded by (BC379_RS04190 or BC379_RS07245) and BC379_RS04460.
- 3-Oxohexadecanoyl-[acyl-carrier protein] + proton + Nicotinamide adenine dinucleotide phosphate - reduced ⇌ R-3-hydroxypalmitoyl-[acyl-carrier protein] + Nicotinamide adenine dinucleotide phosphate in the cytoplasm. 3-oxoacyl-[acyl-carrier-protein] reductase (n-C16:0) (EC 1.1.1.100), encoded by BC379_RS02520.
- R-3-hydroxypalmitoyl-[acyl-carrier protein] → Water + trans-Hexadec-2-enoyl-[acyl-carrier protein] in the cytoplasm. 3-hydroxyacyl-[acyl-carrier-protein] dehydratase (n-C16:0) (EC 4.2.1.59), no gene assigned.
- proton + Nicotinamide adenine dinucleotide - reduced + trans-Hexadec-2-enoyl-[acyl-carrier protein] → Nicotinamide adenine dinucleotide + Palmitoyl-ACP (n-C16:0ACP) in the cytoplasm. enoyl-[acyl-carrier-protein] reductase (NADH) (n-C16:0) (EC 1.3.1.9), encoded by BC379_RS05380.
- proton + Malonyl-[acyl-carrier protein] + Palmitoyl-ACP (n-C16:0ACP) → 3-Oxooctadecanoyl-[acyl-carrier protein] + acyl carrier protein + Carbon dioxide in the cytoplasm. 3-oxoacyl-[acyl-carrier-protein] synthase (n-C18:0) (EC 2.3.1.41), encoded by BC379_RS04460 and (BC379_RS07245 or BC379_RS04190).
- 3-Oxooctadecanoyl-[acyl-carrier protein] + proton + Nicotinamide adenine dinucleotide phosphate - reduced ⇌ (R)-3-Hydroxyoctadecanoyl-[acyl-carrier protein] + Nicotinamide adenine dinucleotide phosphate in the cytoplasm. 3-oxoacyl-[acyl-carrier-protein] reductase (n-C18:0) (EC 1.1.1.100), encoded by BC379_RS02520.
- (R)-3-Hydroxyoctadecanoyl-[acyl-carrier protein] → Water + trans-octadec-2-enoyl-[acyl-carrier protein] in the cytoplasm. 3-hydroxyacyl-[acyl-carrier-protein] dehydratase (n-C18:0) (EC 4.2.1.59), no gene assigned.
- proton + Nicotinamide adenine dinucleotide - reduced + trans-octadec-2-enoyl-[acyl-carrier protein] → Nicotinamide adenine dinucleotide + Octadecanoyl-ACP (n-C18:0ACP) in the cytoplasm. enoyl-[acyl-carrier-protein] reductase (NADH) (n-C18:0) (EC 1.3.1.9), encoded by BC379_RS05380.